Organism: Chenopodium quinoa. Proteins placed by automatic annotation (unreviewed entries).

Sub-pathway: trans-cinnamate from L-phenylalanine
Step 1 of 1: phenylalanine ammonia-lyase (EC 4.3.1.24); phenylalanine/tyrosine ammonia-lyase (EC 4.3.1.25). Genes: LOC110724960 (A0A803N3K0), LOC110697690 (A0A803N4V0)
  L-phenylalanine = (E)-cinnamate + NH4(+) [RHEA:21384]

Pathway: trans-cinnamate biosynthesis (phenylpropanoid metabolism) in Chenopodium quinoa.
